Polypeptide chain elongation in Candidatus Mesenet longicola

Class: Protein biosynthesis. Proteins placed by automatic annotation (unreviewed entries).

Other members. Genes: efp (sL5_05650, A0A8J3HUN6)
